Organism: Shewanella maritima. Proteins placed by automatic annotation (unreviewed entries).

Member: glycine hydroxymethyltransferase (EC 2.1.2.1). Genes: glyA (EXU30_05270, A0A411PEZ4)
  (6R)-5,10-methylene-5,6,7,8-tetrahydrofolate + glycine + H2O = (6S)-5,6,7,8-tetrahydrofolate + L-serine [RHEA:15481]
Member: methylenetetrahydrofolate reductase (NADH) (EC 1.5.1.54); methylenetetrahydrofolate reductase [NAD(P)H] (EC 1.5.1.20). Genes: EXU30_07170 (A0A411PG17)
  (6S)-5-methyl-5,6,7,8-tetrahydrofolate + NAD(+) = (6R)-5,10-methylene-5,6,7,8-tetrahydrofolate + NADH + H(+) [RHEA:19821]
Member: methylenetetrahydrofolate dehydrogenase (NADP(+)) (EC 1.5.1.5); methenyltetrahydrofolate cyclohydrolase (EC 3.5.4.9). Genes: folD (EXU30_16880, A0A411PKX2)
  (6R)-5,10-methylene-5,6,7,8-tetrahydrofolate + NADP(+) = (6R)-5,10-methenyltetrahydrofolate + NADPH [RHEA:22812]
  (6R)-5,10-methenyltetrahydrofolate + H2O = (6R)-10-formyltetrahydrofolate + H(+) [RHEA:23700]

Pathway: tetrahydrofolate interconversion (one-carbon metabolism) in Shewanella maritima.
